# WALNUT_00002171 targets

Organism: Juglans regia
Source: PlantRegMap
Method: promoter scan with the factor's binding motif, no further support

Genes with the motif in their promoter (131):
WALNUT_00000383, WALNUT_00000524, WALNUT_00000681, WALNUT_00000878, WALNUT_00001004, WALNUT_00001121, WALNUT_00001299, WALNUT_00001576, WALNUT_00002033, WALNUT_00002050, WALNUT_00002436, WALNUT_00002529, WALNUT_00002711, WALNUT_00003266, WALNUT_00003348, WALNUT_00003945, WALNUT_00004005, WALNUT_00004469, WALNUT_00004496, WALNUT_00004517, WALNUT_00004567, WALNUT_00005817, WALNUT_00006072, WALNUT_00006083, WALNUT_00006317,
WALNUT_00006661, WALNUT_00006662, WALNUT_00006920, WALNUT_00007051, WALNUT_00007185, WALNUT_00007896, WALNUT_00007952, WALNUT_00008390, WALNUT_00008677, WALNUT_00008807, WALNUT_00009182, WALNUT_00009732, WALNUT_00009791, WALNUT_00010229, WALNUT_00010381, WALNUT_00010396, WALNUT_00010825, WALNUT_00010904, WALNUT_00010938, WALNUT_00011406, WALNUT_00011684, WALNUT_00011846, WALNUT_00011873, WALNUT_00011976, WALNUT_00011977,
WALNUT_00012063, WALNUT_00012201, WALNUT_00012293, WALNUT_00013048, WALNUT_00013282, WALNUT_00013425, WALNUT_00013628, WALNUT_00013904, WALNUT_00014598, WALNUT_00014632, WALNUT_00014676, WALNUT_00015054, WALNUT_00015109, WALNUT_00015326, WALNUT_00015809, WALNUT_00016210, WALNUT_00016254, WALNUT_00016664, WALNUT_00016803, WALNUT_00017069, WALNUT_00017084, WALNUT_00017256, WALNUT_00017383, WALNUT_00017464, WALNUT_00017690,
WALNUT_00017819, WALNUT_00017840, WALNUT_00017929, WALNUT_00018027, WALNUT_00018060, WALNUT_00018476, WALNUT_00018566, WALNUT_00018711, WALNUT_00018809, WALNUT_00019046, WALNUT_00019222, WALNUT_00019223, WALNUT_00019232, WALNUT_00019549, WALNUT_00019712, WALNUT_00019994, WALNUT_00020071, WALNUT_00020105, WALNUT_00020246, WALNUT_00020404, WALNUT_00021459, WALNUT_00021515, WALNUT_00021931, WALNUT_00022012, WALNUT_00022178,
WALNUT_00022548, WALNUT_00022949, WALNUT_00023126, WALNUT_00023251, WALNUT_00023259, WALNUT_00023894, WALNUT_00024062, WALNUT_00024617, WALNUT_00025195, WALNUT_00025545, WALNUT_00025555, WALNUT_00025583, WALNUT_00025609, WALNUT_00025655, WALNUT_00025684, WALNUT_00025764, WALNUT_00025976, WALNUT_00026012, WALNUT_00026775, WALNUT_00026936, WALNUT_00027131, WALNUT_00028329, WALNUT_00028607, WALNUT_00028774, WALNUT_00029499,
WALNUT_00030214, WALNUT_00030245, WALNUT_00030524, WALNUT_00030859, WALNUT_00031777, WALNUT_00031937
